# NDUFB5
Organism: Homo sapiens

Predicted complexes listed under this subunit:
NDUFB5, NDUFB3, ITM2A, MT-ND5 [hu.MAP2]
NDUFB5, ITM2A, NDUFC2, MT-ND4, PDSS1, TMEM126B, TMEM263, ECSIT, COA1, ACAD9, TIMMDC1, NDUFAF1 [hu.MAP2]